Folate biosynthesis in Lentilactobacillus kefiri
Subsystem of Lactobacillus kefiri strain Olga (Tjmoutinho/Lactobacillus), a genome-scale metabolic model of Lentilactobacillus kefiri. It holds 8 reactions and 5 genes.
The model file names no subsystems; reactions are grouped by the subsystem or pathway that their identifiers have in BiGG, VMH, KEGG or MetaCyc, so a group may be only a fragment of its pathway.

1. 2-amino-4-hydroxy-6-hydroxymethyl-7,8-dihydropteridine-diphosphate:4-aminobenzoate 2-amino-4-hydroxydihydropteridine-6-methenyltransferase (rxn02201_c), EC 2.5.1.15
   ABEE + 2-Amino-4-hydroxy-6-hydroxymethyl-7-8-dihydropteridinediphosphate => PPi + H+ + Dihydropteroate  (cytosol)
   Genes: 33962_._4_._peg_._2109 or 33962_._4_._peg_._2143

2. 2-amino-4-hydroxy-6-hydroxymethyl-7,8-dihydropteridine:4-aminobenzoate 2-amino-4-hydroxydihydropteridine-6-methenyltransferase (rxn02200_c), EC 2.5.1.15
   ABEE + 6-hydroxymethyl dihydropterin <=> H2O + Dihydropteroate  (cytosol)
   Genes: 33962_._4_._peg_._2109 or 33962_._4_._peg_._2143

3. 7,8-dihydropteroate:L-glutamate ligase (ADP-forming) (rxn01603_c), EC 6.3.2.12, 6.3.2.17
   ATP + L-Glutamate + Dihydropteroate => ADP + Phosphate + H+ + Dihydrofolate  (cytosol)
   Genes: (33962_._4_._peg_._1044 or 33962_._4_._peg_._2108) and (33962_._4_._peg_._1044 or 33962_._4_._peg_._2108)

4. GTP 8,9-hydrolase (rxn00302_c), EC 3.5.4.16
   H2O + GTP => Formamidopyrimidine nucleoside triphosphate  (cytosol)
   Genes: 33962_._4_._peg_._2107

5. formamidopyrimidine nucleoside triphosphate amidohydrolase (rxn03419_c), EC 3.5.4.16
   H2O + Formamidopyrimidine nucleoside triphosphate <=> Formate + H+ + 2,5-Diaminopyrimidine nucleoside triphosphate  (cytosol)
   Genes: 33962_._4_._peg_._2107

6. 2,5-Diaminopyrimidine nucleoside triphosphate mutase (rxn03421_c), EC 3.5.4.16
   2,5-Diaminopyrimidine nucleoside triphosphate <=> 2,5-Diamino-6-(5'-triphosphoryl-3',4'-trihydroxy-2'-oxopentyl)- amino-4-oxopyrimidine  (cytosol)
   Genes: 33962_._4_._peg_._2107

7. 2-Amino-4-hydroxy-6-(erythro-1,2,3-trihydroxypropyl) dihydropteridine triphosphate hydrolase (rxn03174_c), EC 3.5.4.16
   2,5-Diamino-6-(5'-triphosphoryl-3',4'-trihydroxy-2'-oxopentyl)- amino-4-oxopyrimidine => H2O + 7,8-Dihydroneopterin 3'-triphosphate  (cytosol)
   Genes: 33962_._4_._peg_._2107

8. Tetrahydrofolate:L-glutamate gamma-ligase (ADP-forming) (rxn00689_c), EC 6.3.2.17
   ATP + L-Glutamate + Tetrahydrofolate => ADP + Phosphate + H+ + THF-L-glutamate  (cytosol)
   Genes: (33962_._4_._peg_._1044 or 33962_._4_._peg_._2108) and (33962_._4_._peg_._1044 or 33962_._4_._peg_._2108)

Genes: 33962_._4_._peg_._2109, 33962_._4_._peg_._2143, 33962_._4_._peg_._2107, 33962_._4_._peg_._1044, 33962_._4_._peg_._2108